Hydrogen sulfide biosynthesis in Flammeovirga agarivorans

Class: Sulfur metabolism. Proteins placed by automatic annotation (unreviewed entries).

Sub-pathway: sulfite from sulfate
Step 2 of 3: adenylyl-sulfate kinase (EC 2.7.1.25). Genes: cysC (HGP29_05610, A0A7X8SI32)
  adenosine 5'-phosphosulfate + ATP = 3'-phosphoadenylyl sulfate + ADP + H(+) [RHEA:24152]
